Entner-Doudoroff pathway in Pseudonocardia oroxyli

Class: Carbohydrate metabolism. Proteins placed by automatic annotation (unreviewed entries).

Member: phosphogluconate dehydratase (EC 4.2.1.12). Genes: edd (SAMN05216377_110105, A0A1G7SVA9)
  6-phospho-D-gluconate = 2-dehydro-3-deoxy-6-phospho-D-gluconate + H2O [RHEA:17277]
